Fatty Acid Degradation in Oceanicola granulosus HTCC2516
Subsystem of EMBL GEMs Oceanicola granulosus HTCC2516, a genome-scale metabolic model of Oceanicola granulosus HTCC2516. It holds 3 reactions and 3 genes.
The model file names no subsystems; reactions are grouped by the subsystem or pathway that their identifiers have in BiGG, VMH, KEGG or MetaCyc, so a group may be only a fragment of its pathway.

1. Acyl-CoA dehydrogenase (butanoyl-CoA), EC 1.3.99.2
   Crotonoyl-CoA + H+ + NADH -> Butanoyl-CoA + NAD+  (cytosol)
   Genes: WP_007257014.1

2. Acyl-CoA dehydrogenase (hexanoyl-CoA), EC 1.3.1.44
   H+ + Trans-Hex-2-enoyl-CoA + NADH -> Hexanoyl-CoA (n-C6:0CoA) + NAD+  (cytosol)
   Genes: WP_007257014.1

3. Fatty acid  CoA ligase  tetradecanoate
   ATP + CoA + Tetradecanoate (n-C14:0) -> AMP + Diphosphate + Tetradecanoyl-CoA (n-C14:0CoA)  (cytosol)
   Genes: WP_007255464.1 or WP_007256776.1

Genes: WP_007257014.1, WP_007255464.1, WP_007256776.1